Organism: Pseudoclavibacter caeni. Proteins placed by automatic annotation (unreviewed entries).

Sub-pathway: menaquinol from 1,4-dihydroxy-2-naphthoate
Step 1 of 2: 1,4-dihydroxy-2-naphthoate polyprenyltransferase (EC 2.5.1.74). Genes: menA (F8O02_00765, A0A7C8BP62)
  an all-trans-polyprenyl diphosphate + 1,4-dihydroxy-2-naphthoate + H(+) = a 2-demethylmenaquinol + CO2 + diphosphate [RHEA:26478]
Step 2 of 2: demethylmenaquinone methyltransferase (EC 2.1.1.163). Genes: menG (F8O02_00735, A0A7C8FR28)
  a 2-demethylmenaquinol + S-adenosyl-L-methionine = a menaquinol + S-adenosyl-L-homocysteine + H(+) [RHEA:42640]

Not placed at a step:
Member: o-succinylbenzoate synthase (EC 4.2.1.113). Genes: menC (F8O02_00780, A0A7C8BPQ0)
  (1R,6R)-6-hydroxy-2-succinyl-cyclohexa-2,4-diene-1-carboxylate = 2-succinylbenzoate + H2O [RHEA:10196]
Member: 2-succinyl-5-enolpyruvyl-6-hydroxy-3-cyclohexene-1-carboxylic-acid synthase (EC 2.2.1.9). Genes: menD (F8O02_00750, A0A7C8FXY6)
  isochorismate + 2-oxoglutarate + H(+) = 5-enolpyruvoyl-6-hydroxy-2-succinyl-cyclohex-3-ene-1-carboxylate + CO2 [RHEA:25593]
Member: 1,4-dihydroxy-2-naphthoyl-CoA synthase (EC 4.1.3.36). Genes: menB (F8O02_00775, A0A7C8BR61)
  2-succinylbenzoyl-CoA + H(+) = 1,4-dihydroxy-2-naphthoyl-CoA + H2O [RHEA:26562]
Other members. Genes: menC (F8O02_01675, A0A7C8BVD0)

Pathway: menaquinone biosynthesis (quinol/quinone metabolism) in Pseudoclavibacter caeni.
